Various types of N-glycan biosynthesis in Cryptosporidium parvum (strain Iowa II)
Subsystem of Path2Models BMID000000141179, a genome-scale metabolic model of Cryptosporidium parvum (strain Iowa II). It holds 7 reactions and 8 genes.
The model assigns no subsystems; reactions are grouped by the KEGG pathway of their KEGG reaction, so a group may be only a fragment of its pathway. Arrows are two-way because the pipeline did not curate directions.

reaction | equation | compartment | EC | gene rule | PMID
R05976_c | Dolichyl diphosphate + MNXM9288 <-> Protein asparagine + MNXM9308 | intracellular | 2.4.99.18 | cgd6_2040 or cgd2_1650 or cgd5_2300 or cgd6_5070 | -
UDP-N-acetyl-D-glucosamine:N-acetyl-D-glucosaminyl diphosphodolichol N-acetyl-D-glucosaminyltransferase | H(+) + UDP + N,N'-Diacetylchitobiosyldiphosphodolichol <-> UDP-N-acetyl-alpha-D-glucosamine(2-) + N-Acetyl-D-glucosaminyldiphosphodolichol | intracellular | 2.4.1.141 | cgd7_4930 | -
glycosyl transferase family 1 protein | GDP-alpha-D-mannose + MNXM9326 <-> GDP(2-) + (alpha-D-Mannosyl)4-beta-D-mannosyl-diacetylchitobiosyldiphosphodolichol | intracellular | 2.4.1.131 | cgd4_2990 | -
GDPmannose:glycolipid 1,3-alpha-D-mannosyltransferase | GDP(2-) + alpha-D-Mannosyl-beta-D-mannosyl-diacetylchitobiosyldiphosphodolichol <-> beta-D-Mannosyldiacetylchitobiosyldiphosphodolichol + GDP-alpha-D-mannose | intracellular | 2.4.1.132 | cgd1_230 | -
GDPmannose:chitobiosyldiphosphodolichol beta-D-mannosyltransferase | GDP(2-) + beta-D-Mannosyldiacetylchitobiosyldiphosphodolichol <-> N,N'-Diacetylchitobiosyldiphosphodolichol + GDP-alpha-D-mannose | intracellular | 2.4.1.142 | cgd7_1810 | -
GDP-mannose:glycolipid 1,2-alpha-D-mannosyltransferase | GDP-alpha-D-mannose + MNXM9296 <-> GDP(2-) + MNXM9326 | intracellular | 2.4.1.131 | cgd4_2990 | -
GDP-D-mannose:D-Man-alpha-(1->3)-D-Man-beta-(1->4)-D-GlcNAc-beta-(1->4)-D-GlcNAc-diphosphodolichol alpha-6-mannosyltransferase | GDP(2-) + MNXM9296 <-> alpha-D-Mannosyl-beta-D-mannosyl-diacetylchitobiosyldiphosphodolichol + GDP-alpha-D-mannose | intracellular | 2.4.1.257 | cgd1_230 | -